Pathway: Cysteine and methionine metabolism - Staphylococcus halotolerans
KEGG pathway stam00270
Organism: Staphylococcus halotolerans (Prokaryotes > Bacteria > Bacilli > Staphylococcus)
Projected from a reference pathway through KEGG orthologs, so not all of it need apply to this organism.
Only part of this genome's gene assignments is listed here.
Class: Metabolism > Amino acid metabolism

Cysteine and methionine are sulfur-containing amino acids. Cysteine is synthesized from serine through different pathways in different organism groups. In bacteria and plants, cysteine is converted from serine (via acetylserine) by transfer of hydrogen sulfide. In animals, methionine-derived homocysteine is used as sulfur source and its condensation product with serine (cystathionine) is converted to cysteine. Cysteine is metabolized to pyruvate in multiple routes. Methionine is an essential amino acid, which animals cannot synthesize. In bacteria and plants, methionine is synthesized from aspartate. S-Adenosylmethionine (SAM), synthesized from methionine and ATP, is a methyl group donor in many important transfer reactions including DNA methylation for regulation of gene expression. SAM may also be used to regenerate methionine in the methionine salvage pathway.

Cysteine biosynthesis, serine => cysteine (module M00021, complete in this genome):
1. L-Serine <=> O-Acetyl-L-serine. L-Serine + Acetyl-CoA <=> O-Acetyl-L-serine + CoA (R00586, EC 2.3.1.30). Catalysed by serine O-acetyltransferase: cysE (AAB980_007490).
2. O-Acetyl-L-serine + Hydrogen sulfide => L-Cysteine. O-Acetyl-L-serine + Hydrogen sulfide <=> L-Cysteine + Acetate (R00897, EC 2.5.1.47). Catalysed by cysteine synthase: cysK (AAB980_007650).

Further reactions:
* L-Methionine => S-Adenosyl-L-methionine. Orthophosphate + Diphosphate + S-Adenosyl-L-methionine <=> ATP + L-Methionine + H2O (R00177, EC 2.5.1.6). Catalysed by S-adenosylmethionine synthetase: metK (AAB980_000565).
* 5'-Methylthioadenosine => 5-Methylthio-D-ribose. 5'-Methylthioadenosine + H2O <=> Adenine + 5-Methylthio-D-ribose (R01401, EC 3.2.2.9). Catalysed by adenosylhomocysteine nucleosidase: mtnN (AAB980_001750).
* 4-Phospho-L-aspartate => L-Aspartate 4-semialdehyde. L-Aspartate 4-semialdehyde + Orthophosphate + NADP+ <=> 4-Phospho-L-aspartate + NADPH + H+ (R02291, EC 1.2.1.11). Catalysed by aspartate-semialdehyde dehydrogenase: AAB980_002770.
* L-Homoserine <=> O-Succinyl-L-homoserine. Succinyl-CoA + L-Homoserine <=> CoA + O-Succinyl-L-homoserine (R01777, EC 2.3.1.46). Catalysed by homoserine O-acetyltransferase/O-succinyltransferase: metX (AAB980_009250).
* L-Cystathionine => L-Homocysteine. L-Cystathionine + H2O <=> L-Homocysteine + Ammonia + Pyruvate (R01286, EC 4.4.1.13). Catalysed by cysteine-S-conjugate beta-lyase: metC (AAB980_008850).
* L-Homocysteine => L-Methionine. 5-Methyltetrahydropteroyltri-L-glutamate + L-Homocysteine <=> Tetrahydropteroyltri-L-glutamate + L-Methionine (R04405, EC 2.1.1.14). Catalysed by 5-methyltetrahydropteroyltriglutamate--homocysteine methyltransferase: metE (AAB980_008860).
* S-Adenosyl-L-homocysteine => S-Ribosyl-L-homocysteine. S-Adenosyl-L-homocysteine + H2O <=> S-Ribosyl-L-homocysteine + Adenine (R00194, EC 3.2.2.9). Catalysed by adenosylhomocysteine nucleosidase: mtnN.
* L-Homocysteine => L-Methionine. S-Methyl-L-methionine + L-Homocysteine <=> 2 L-Methionine (R11063, EC 2.1.1.10). Catalysed by homocysteine S-methyltransferase: mmuM (AAB980_007170).
* L-Homoserine => O-Acetyl-L-homoserine. Acetyl-CoA + L-Homoserine <=> CoA + O-Acetyl-L-homoserine (R01776, EC 2.3.1.31). Catalysed by homoserine O-acetyltransferase/O-succinyltransferase: metX.
* L-Cysteine <=> Pyruvate. L-Cysteine + H2O <=> Hydrogen sulfide + Pyruvate + Ammonia (R00782, EC 4.4.1.13). Catalysed by cysteine-S-conjugate beta-lyase: metC.
* L-Cystine => Thiocysteine. L-Cystine + H2O <=> Pyruvate + Ammonia + Thiocysteine (R02408, EC 4.4.1.13). Catalysed by cysteine-S-conjugate beta-lyase: metC.
* O-Phospho-L-serine => L-Cysteine. O-Phospho-L-serine + Hydrogen sulfide <=> L-Cysteine + Orthophosphate (R07274, EC 2.5.1.47). Catalysed by cysteine synthase: cysK.

Modules complete in this genome:
* Cysteine biosynthesis, serine => cysteine (M00021)
